AMP biosynthesis via salvage pathway in Cicer arietinum

Class: Purine metabolism. Proteins placed by automatic annotation (unreviewed entries).

Sub-pathway: AMP from adenine
Step 1 of 1: adenine phosphoribosyltransferase (EC 2.4.2.7). Genes: LOC101501072 (A0A1S2Y964), LOC101502360 (A0A1S2Y9K0), LOC101496925 (A0A1S2YXU8), LOC101499678 (A0A1S2Z8A2)
  AMP + diphosphate = 5-phospho-alpha-D-ribose 1-diphosphate + adenine [RHEA:16609]

Sub-pathway: AMP from adenosine
Step 1 of 1: adenosine kinase (EC 2.7.1.20). Genes: adk (Q8L5Q4), LOC101508227 (A0A1S2Y0T7)
  adenosine + ATP = AMP + ADP + H(+) [RHEA:20824]
